Organism: Marisediminitalea lipolytica. Proteins placed by automatic annotation (unreviewed entries).

Sub-pathway: thiamine diphosphate from thiamine phosphate
Step 1 of 1: thiamine-phosphate kinase (EC 2.7.4.16). Genes: thiL (BFC17_04840, A0A1E8F9P0)
  thiamine phosphate + ATP = thiamine diphosphate + ADP [RHEA:15913]

Pathway: thiamine diphosphate biosynthesis (cofactor biosynthesis) in Marisediminitalea lipolytica.
